Organism: Paralcaligenes ureilyticus. Proteins placed by automatic annotation (unreviewed entries).

Sub-pathway: D-glyceraldehyde 3-phosphate and glycerone phosphate from D-glucose
Step 2 of 4: glucose-6-phosphate isomerase (EC 5.3.1.9). Genes: pgi (EDC26_10257, A0A4R3M951), pgi (EDC26_104209, A0A4R3M9W4)
  alpha-D-glucose 6-phosphate = beta-D-fructose 6-phosphate [RHEA:11816]
Step 4 of 4: fructose-bisphosphate aldolase (EC 4.1.2.13). Genes: EDC26_11053 (A0A4R3LXJ9)
  beta-D-fructose 1,6-bisphosphate = D-glyceraldehyde 3-phosphate + dihydroxyacetone phosphate [RHEA:14729]

Sub-pathway: D-glyceraldehyde 3-phosphate from glycerone phosphate
Step 1 of 1: triose-phosphate isomerase (EC 5.3.1.1). Genes: tpiA (EDC26_114101, A0A4R3LTB5)
  D-glyceraldehyde 3-phosphate = dihydroxyacetone phosphate [RHEA:18585]

Sub-pathway: pyruvate from D-glyceraldehyde 3-phosphate
Step 2 of 5: phosphoglycerate kinase (EC 2.7.2.3). Genes: pgk (EDC26_1334, A0A4R3LLP8)
  (2R)-3-phosphoglycerate + ATP = (2R)-3-phospho-glyceroyl phosphate + ADP [RHEA:14801]
Step 3 of 5: phosphoglycerate mutase (2,3-diphosphoglycerate-dependent) (EC 5.4.2.11); phosphoglycerate mutase (2,3-diphosphoglycerate-independent) (EC 5.4.2.12). Genes: gpmA (EDC26_101464, A0A4R3MHT8)
  (2R)-2-phosphoglycerate = (2R)-3-phosphoglycerate [RHEA:15901]
Step 4 of 5: phosphopyruvate hydratase (EC 4.2.1.11). Genes: eno (EDC26_10599, A0A4V2UYS5)
  (2R)-2-phosphoglycerate = phosphoenolpyruvate + H2O [RHEA:10164]
Step 5 of 5: pyruvate kinase (EC 2.7.1.40). Genes: EDC26_11787 (A0A4R3LR97), EDC26_10941 (A0A4R3LZ48)
  pyruvate + ATP = phosphoenolpyruvate + ADP + H(+) [RHEA:18157]

Pathway: glycolysis (carbohydrate degradation) in Paralcaligenes ureilyticus.
